Solute transport > primary active transport > ABC superfamily > ABC2 family > subfamily ABCA transporter
Marchantia polymorpha, MapMan bin assignment (MapMan store resource 538)

Identifier: 24.1.3.2.1
Parent bin: Solute transport > primary active transport > ABC superfamily > ABC2 family

Genes assigned to this bin (5):
mapoly0078s0053, mapoly0101s0011, mapoly0049s0026, mapoly0165s0002, mapoly0165s0010
